Chorismate biosynthesis in Cohnella herbarum

Class: Metabolic intermediate biosynthesis. Proteins placed by automatic annotation (unreviewed entries).

Sub-pathway: chorismate from D-erythrose 4-phosphate and phosphoenolpyruvate
Step 2 of 7: 3-dehydroquinate synthase (EC 4.2.3.4). Genes: aroB (HH215_03985, A0A7Z2VG48)
  7-phospho-2-dehydro-3-deoxy-D-arabino-heptonate = 3-dehydroquinate + phosphate [RHEA:21968]
Step 3 of 7: 3-dehydroquinate dehydratase (EC 4.2.1.10). Genes: aroQ (HH215_03165, A0A7Z2ZJY8)
  3-dehydroquinate = 3-dehydroshikimate + H2O [RHEA:21096]
Step 4 of 7: shikimate dehydrogenase (NADP(+)) (EC 1.1.1.25); quinate/shikimate dehydrogenase [NAD(P)(+)] (EC 1.1.1.282); quinate/shikimate dehydrogenase (NAD(+)) (EC 1.1.1.24). Genes: aroE (HH215_11255, A0A7Z2VIX2)
  shikimate + NADP(+) = 3-dehydroshikimate + NADPH + H(+) [RHEA:17737]
  L-quinate + NAD(+) = 3-dehydroquinate + NADH + H(+) [RHEA:22364]
  shikimate + NAD(+) = 3-dehydroshikimate + NADH + H(+) [RHEA:17741]
Step 5 of 7: shikimate kinase (EC 2.7.1.71). Genes: aroK (HH215_16465, A0A7Z2VKT7)
  shikimate + ATP = 3-phosphoshikimate + ADP + H(+) [RHEA:13121]
Step 6 of 7: 3-phosphoshikimate 1-carboxyvinyltransferase (EC 2.5.1.19). Genes: aroA (HH215_10220, A0A7Z2VI93), aroA (HH215_05185, A0A7Z2VRT3)
  3-phosphoshikimate + phosphoenolpyruvate = 5-O-(1-carboxyvinyl)-3-phosphoshikimate + phosphate [RHEA:21256]
Step 7 of 7: chorismate synthase (EC 4.2.3.5). Genes: aroC (HH215_03980, A0A7Z2VGE2), aroC (HH215_05190, A0A7Z2ZK66)
  5-O-(1-carboxyvinyl)-3-phosphoshikimate = chorismate + phosphate [RHEA:21020]
